Path2Models BMID000000141642: Streptomycin biosynthesis
Organism: Naegleria gruberi strain NEG-M
5 reactions and 6 genes.
The model assigns no subsystems; reactions are grouped by the KEGG pathway of their KEGG reaction, so a group may be only a fragment of its pathway. Arrows are two-way because the pipeline did not curate directions.

1. 1D-myo-inositol-3-phosphate lyase (isomerizing), EC 5.5.1.4
   beta-D-glucose 6-phosphate(2-) ⇌ 1D-myo-inositol 3-phosphate(2-)  (intracellular)
   Genes: NAEGRDRAFT_36195

2. 1D-myo-Inositol 3-phosphate phosphohydrolase, EC 3.1.3.25
   H2O + 1D-myo-inositol 3-phosphate(2-) ⇌ myo-inositol + phosphate  (intracellular)
   Genes: NAEGRDRAFT_50823

3. dTDPglucose 4,6-hydro-lyase, EC 4.2.1.46
   H2O + dTDP-4-dehydro-6-deoxy-alpha-D-glucose ⇌ dTDP-alpha-D-glucose  (intracellular)
   Genes: NAEGRDRAFT_35931

4. ATP:D-glucose 6-phosphotransferase, EC 2.7.1.1, 2.7.1.2
   H(+) + beta-D-glucose 6-phosphate(2-) + ADP ⇌ ATP + D-glucopyranose  (intracellular)
   Genes: NAEGRDRAFT_81163

5. alpha-D-Glucose 1-phosphate 1,6-phosphomutase, EC 5.4.2.2, 5.4.2.5
   beta-D-glucose 6-phosphate(2-) ⇌ alpha-D-glucose 1-phosphate(2-)  (intracellular)
   Genes: NAEGRDRAFT_39110 or NAEGRDRAFT_82954